Pathway: Exopolysaccharide biosynthesis - Salinibacterium sp. dk2585
KEGG pathway sald00543
Organism: Salinibacterium sp. dk2585 (Prokaryotes > Bacteria > Actinomycetota > Salinibacterium)
The steps and any description are KEGG's general ones. This genome's genes are matched to them by orthology.
Class: Metabolism > Glycan biosynthesis and metabolism

Genes:
* FVA74_09350: undecaprenyl/decaprenyl-phosphate alpha-N-acetylglucosaminyl 1-phosphate transferase [K02851; EC 2.7.8.33, 2.7.8.35]
* cysE (FVA74_02005): serine O-acetyltransferase [K00640; EC 2.3.1.30]
* FVA74_02115: glycosyltransferase [K13658; EC 2.4.1.251]
* FVA74_08010: glycosyltransferase [K13658; EC 2.4.1.251]
* FVA74_08055: polysaccharide pyruvyl transferase family protein [K13665]
* FVA74_09925: glycosyltransferase family 2 protein [K16557; EC 2.4.-.-]
